L-arginine degradation via ADI pathway in Clostridium combesii

Class: Amino-acid degradation. Proteins placed by automatic annotation (unreviewed entries).

Sub-pathway: carbamoyl phosphate from L-arginine
Step 1 of 2: arginine deiminase (EC 3.5.3.6). Genes: arcA (CS538_13840, A0A2G7HDN5), arcA (CS538_10785, A0A2G7HFC2)
  L-arginine + H2O = L-citrulline + NH4(+) [RHEA:19597]
